Organism: Halolactibacillus alkaliphilus. Proteins placed by automatic annotation (unreviewed entries).

Sub-pathway: L-seryl-tRNA(Sec) from L-serine and tRNA(Sec)
Step 1 of 1: serine--tRNA ligase (EC 6.1.1.11). Genes: serS (HAL01_25630, A0A511X570)
  tRNA(Ser) + L-serine + ATP = L-seryl-tRNA(Ser) + AMP + diphosphate + H(+) [RHEA:12292]
  tRNA(Sec) + L-serine + ATP = L-seryl-tRNA(Sec) + AMP + diphosphate + H(+) [RHEA:42580]

Pathway: selenocysteinyl-tRNA(Sec) biosynthesis (aminoacyl-trna biosynthesis) in Halolactibacillus alkaliphilus.
